A KEGG organism pathway
Organism: Truepera radiovictrix (Prokaryotes > Bacteria > Deinococcota > Truepera)
Derived from the reference map by orthology, which does not show that the pathway is active here.

[Reactions]
  dTDP-glucose => dTDP-4-oxo-6-deoxy-D-glucose. dTDP-glucose <=> dTDP-4-oxo-6-deoxy-D-glucose + H2O (R06513, EC 4.2.1.46). Catalysed by dTDP-glucose 4,6-dehydratase: Trad_2869.
  (S)-4-Hydroxymandelate => 4-Hydroxyphenylglyoxylate. (S)-4-Hydroxymandelate + Oxygen <=> 4-Hydroxyphenylglyoxylate + Hydrogen peroxide (R06633, EC 1.1.3.46). Catalysed by 4-hydroxymandelate oxidase: Trad_2342.

Name of this pathway: Biosynthesis of vancomycin group antibiotics - Truepera radiovictrix
KEGG pathway tra01055
Class: Metabolism > Metabolism of terpenoids and polyketides
